L-histidine biosynthesis in Serpula lacrymans var. lacrymans S7.3

Class: Amino-acid biosynthesis. Proteins placed by automatic annotation (unreviewed entries).

Sub-pathway: L-histidine from 5-phospho-alpha-D-ribose 1-diphosphate
Step 1 of 9: ATP phosphoribosyltransferase (EC 2.4.2.17). Genes: SERLA73DRAFT_182583 (F8Q0J7)
  1-(5-phospho-beta-D-ribosyl)-ATP + diphosphate = 5-phospho-alpha-D-ribose 1-diphosphate + ATP [RHEA:18473]
Step 3 of 9: phosphoribosyl-AMP cyclohydrolase (EC 3.5.4.19); phosphoribosyl-ATP diphosphatase (EC 3.6.1.31); histidinol dehydrogenase (EC 1.1.1.23). Genes: SERLA73DRAFT_120609 (F8PP80)
  1-(5-phospho-beta-D-ribosyl)-5'-AMP + H2O = 1-(5-phospho-beta-D-ribosyl)-5-[(5-phospho-beta-D-ribosylamino)methylideneamino]imidazole-4-carboxamide [RHEA:20049]
  1-(5-phospho-beta-D-ribosyl)-ATP + H2O = 1-(5-phospho-beta-D-ribosyl)-5'-AMP + diphosphate + H(+) [RHEA:22828]
  L-histidinol + 2 NAD(+) + H2O = L-histidine + 2 NADH + 3 H(+) [RHEA:20641]
Step 4 of 9: 1-(5-phosphoribosyl)-5-[(5-phosphoribosylamino)methylideneamino]imidazole-4-carboxamide isomerase (EC 5.3.1.16). Genes: SERLA73DRAFT_116453 (F8QF82)
  1-(5-phospho-beta-D-ribosyl)-5-[(5-phospho-beta-D-ribosylamino)methylideneamino]imidazole-4-carboxamide = 5-[(5-phospho-1-deoxy-D-ribulos-1-ylimino)methylamino]-1-(5-phospho-beta-D-ribosyl)imidazole-4-carboxamide [RHEA:15469]
Step 5 of 9: imidazole glycerol-phosphate synthase (EC 4.3.2.10); glutaminase (EC 3.5.1.2). Genes: SERLA73DRAFT_168276 (F8PXN3)
  5-[(5-phospho-1-deoxy-D-ribulos-1-ylimino)methylamino]-1-(5-phospho-beta-D-ribosyl)imidazole-4-carboxamide + L-glutamine = D-erythro-1-(imidazol-4-yl)glycerol 3-phosphate + 5-amino-1-(5-phospho-beta-D-ribosyl)imidazole-4-carboxamide + L-glutamate + H(+) [RHEA:24793]
  L-glutamine + H2O = L-glutamate + NH4(+) [RHEA:15889]
Step 8 of 9: histidinol-phosphatase (EC 3.1.3.15). Genes: SERLA73DRAFT_105485 (F8PTF4)
  L-histidinol phosphate + H2O = L-histidinol + phosphate [RHEA:14465]
